# Ubiquinone and other terpenoid-quinone biosynthesis - Flavobacterium commune
KEGG pathway fcm00130
Organism: Flavobacterium commune (Prokaryotes > Bacteria > Bacteroidota > Flavobacterium)
Derived from the reference map by orthology, which does not show that the pathway is active here.
Class: Metabolism > Metabolism of cofactors and vitamins

Menaquinone biosynthesis, chorismate (+ polyprenyl-PP) => menaquinol (module M00116, partly present):
1. Chorismate <=> Isochorismate (R01717, EC 5.4.4.2). Catalysed by isochorismate synthase: BIW12_12035.
2. Isochorismate => 2-Succinyl-5-enolpyruvyl-6-hydroxy-3-cyclohexene-1-carboxylate. Isochorismate + 2-Oxoglutarate <=> 2-Succinyl-5-enolpyruvyl-6-hydroxy-3-cyclohexene-1-carboxylate + CO2 (R08165, EC 2.2.1.9). Catalysed by 2-succinyl-5-enolpyruvyl-6-hydroxy-3-cyclohexene-1-carboxylate synthase: BIW12_15690.
3. 2-Succinyl-5-enolpyruvyl-6-hydroxy-3-cyclohexene-1-carboxylate => (1R,6R)-6-Hydroxy-2-succinylcyclohexa-2,4-diene-1-carboxylate. Reaction R08166. No gene is listed for this step.
4. (1R,6R)-6-Hydroxy-2-succinylcyclohexa-2,4-diene-1-carboxylate => 2-Succinylbenzoate. 2-Succinylbenzoate + H2O <=> (1R,6R)-6-Hydroxy-2-succinylcyclohexa-2,4-diene-1-carboxylate (R04031, EC 4.2.1.113). Catalysed by o-succinylbenzoate synthase: BIW12_13885.
5. 2-Succinylbenzoate => 2-Succinylbenzoyl-CoA. ATP + 2-Succinylbenzoate + CoA <=> AMP + Diphosphate + 2-Succinylbenzoyl-CoA (R04030, EC 6.2.1.26). Catalysed by o-succinylbenzoate---CoA ligase: BIW12_13050.
6. 2-Succinylbenzoyl-CoA <=> 1,4-Dihydroxy-2-naphthoyl-CoA. 2-Succinylbenzoyl-CoA <=> 1,4-Dihydroxy-2-naphthoyl-CoA + H2O (R07263, EC 4.1.3.36). Catalysed by naphthoate synthase: BIW12_13860.
7. 1,4-Dihydroxy-2-naphthoyl-CoA => 1,4-Dihydroxy-2-naphthoate. 1,4-Dihydroxy-2-naphthoyl-CoA + H2O <=> 1,4-Dihydroxy-2-naphthoate + CoA (R07262, EC 3.1.2.28). Catalysed by 1,4-dihydroxy-2-naphthoyl-CoA hydrolase: BIW12_12030.
8. 1,4-Dihydroxy-2-naphthoate + all-trans-Polyprenyl diphosphate => Demethylmenaquinol. all-trans-Polyprenyl diphosphate + 1,4-Dihydroxy-2-naphthoate <=> Demethylmenaquinol + Diphosphate + CO2 (R10757, EC 2.5.1.74). Catalysed by 1,4-dihydroxy-2-naphthoate polyprenyltransferase: BIW12_13865.
9. Demethylmenaquinol => Menaquinol. Demethylmenaquinol + S-Adenosyl-L-methionine <=> Menaquinol + S-Adenosyl-L-homocysteine (R09736, EC 2.1.1.163). Catalysed by demethylmenaquinone methyltransferase / 2-methoxy-6-polyprenyl-1,4-benzoquinol methylase: BIW12_04220.

Further reactions:
* 2-Methoxy-6-all-trans-polyprenyl-1,4-benzoquinol => 5-Methoxy-2-methyl-3-(all-trans-polyprenyl)benzene-1,4-diol. S-Adenosyl-L-methionine + 2-Methoxy-6-all-trans-polyprenyl-1,4-benzoquinol <=> S-Adenosyl-L-homocysteine + 5-Methoxy-2-methyl-3-(all-trans-polyprenyl)benzene-1,4-diol (R09737, EC 2.1.1.201). Catalysed by demethylmenaquinone methyltransferase / 2-methoxy-6-polyprenyl-1,4-benzoquinol methylase: BIW12_04220.
* Phylloquinone => Phylloquinol. Phylloquinone + NADH + H+ <=> Phylloquinol + NAD+ (R03816, EC 1.6.5.2). Catalysed by NAD(P)H dehydrogenase (quinone): BIW12_00290.
* Menaquinone => Menaquinol. Menaquinone + H+ + NADH <=> Menaquinol + NAD+ (R02964, EC 1.6.5.2). Catalysed by NAD(P)H dehydrogenase (quinone): BIW12_00290.
* 2-Polyprenyl-6-methoxy-1,4-benzoquinone + S-Adenosyl-L-methionine <=> 2-Polyprenyl-3-methyl-6-methoxy-1,4-benzoquinone + S-Adenosyl-L-homocysteine (R08774). Catalysed by demethylmenaquinone methyltransferase / 2-methoxy-6-polyprenyl-1,4-benzoquinol methylase: BIW12_04220.
